Pathway: Mycolic acid biosynthesis - Thalassotalea fonticola
KEGG pathway tft00074
Organism: Thalassotalea fonticola (Prokaryotes > Bacteria > other Gammaproteobacteria > Thalassotalea)
Derived from the reference map by orthology, which does not show that the pathway is active here.
Only part of this genome's gene assignments is listed here.
Class: Metabolism > Lipid metabolism

Reactions
Malonyl-CoA + Acyl-carrier protein => Malonyl-[acyl-carrier protein]. Malonyl-CoA + Acyl-carrier protein <=> CoA + Malonyl-[acyl-carrier protein] (R01626, EC 2.3.1.39). Catalysed by [acyl-carrier-protein] S-malonyltransferase: fabD (RI844_01645).
Apo-[acyl-carrier protein] => Acyl-carrier protein. CoA + Apo-[acyl-carrier protein] <=> Adenosine 3',5'-bisphosphate + Acyl-carrier protein (R01625, EC 2.7.8.7). Catalysed by holo-[acyl-carrier protein] synthase: acpS (RI844_18525).
